Organism: Muricomes intestini. Proteins placed by automatic annotation (unreviewed entries).

Sub-pathway: (S)-malate from fumarate
Step 1 of 1: fumarate hydratase (EC 4.2.1.2). Genes: fumC (EDD59_1529, A0A4R3JW98)
  (S)-malate = fumarate + H2O [RHEA:12460]

Not placed at a step:
Other members. Genes: EDD59_13420 (A0A4R3K1E6)

Pathway: tricarboxylic acid cycle (carbohydrate metabolism) in Muricomes intestini.
